Organism: Streptomyces bungoensis. Proteins placed by automatic annotation (unreviewed entries).

Member: N-acetylmuramic acid 6-phosphate etherase (EC 4.2.1.126). Genes: murQ (AQJ66_08240, A0A117RFA5)
  N-acetyl-D-muramate 6-phosphate + H2O = N-acetyl-D-glucosamine 6-phosphate + (R)-lactate [RHEA:26410]

Pathway: N-acetylmuramate degradation (amino-sugar metabolism) in Streptomyces bungoensis.
